One subsystem of AGORA2 Klebsiella oxytoca MGH88, a genome-scale metabolic model of Klebsiella oxytoca MGH88, version 2.01: 411 reactions (part 1 of 2).
Reactions are grouped by the subsystem they have in other AGORA2 strains.

- (S)-propane-1,2-diol [extracellular] ⇌ (S)-propane-1,2-diol [periplasm]. (S)-propane-1,2-diol diffusion extracellular to periplasm, no gene assigned.
- (S)-propane-1,2-diol [periplasm] ⇌ (S)-propane-1,2-diol [cytoplasm]. S-Propane-1,2-diol facilitated transport, periplasmatic, no gene assigned.
- 1,5-Diaminopentane [extracellular] ⇌ 1,5-Diaminopentane [periplasm]. 1,5-Diaminopentane diffusion extracellular to periplasm, no gene assigned.
- 1,5-Diaminopentane [cytoplasm] + proton [periplasm] + L-lysine [periplasm] ⇌ 1,5-Diaminopentane [periplasm] + proton [cytoplasm] + L-lysine [cytoplasm]. Lysine/Cadaverine antiporter, periplasmatic, no gene assigned.
- proton [periplasm] + L-lysine [periplasm] ⇌ proton [cytoplasm] + L-lysine [cytoplasm]. L-lysine reversible transport via proton symport, periplasmatic, no gene assigned.
- proton [periplasm] + L-lysine [cytoplasm] → proton [cytoplasm] + L-lysine [periplasm]. L-lysine transport out via proton antiport (cytoplasm to extracellular), periplasmatic, no gene assigned.
- L-lysine [extracellular] ⇌ L-lysine [periplasm]. L-lysine diffusion extracellular to periplasm, no gene assigned.
- ATP [cytoplasm] + Water [cytoplasm] + L-lysine [periplasm] → ADP [cytoplasm] + proton [cytoplasm] + L-lysine [cytoplasm] + hydrogenphosphate [cytoplasm]. L-lysine transport via ABC system, periplasmatic (EC 3.6.3.21), no gene assigned.
- meso-2,6-Diaminoheptanedioate [extracellular] ⇌ meso-2,6-Diaminoheptanedioate [periplasm]. meso-2,6-Diaminoheptanedioate diffusion extracellular to periplasm, no gene assigned.
- meso-2,6-Diaminoheptanedioate [periplasm] + proton [periplasm] ⇌ meso-2,6-Diaminoheptanedioate [cytoplasm] + proton [cytoplasm]. meso-2,6-Diaminoheptanedioate transport via proton symport, reversible, periplasmatic, no gene assigned.
- 2-Dehydro-3-deoxy-D-gluconate [extracellular] ⇌ 2-Dehydro-3-deoxy-D-gluconate [periplasm]. 2-Dehydro-3-deoxy-D-gluconate diffusion extracellular to periplasm, no gene assigned.
- 2-Dehydro-3-deoxy-D-gluconate [periplasm] + proton [periplasm] ⇌ 2-Dehydro-3-deoxy-D-gluconate [cytoplasm] + proton [cytoplasm]. 2-dehydro-3-deoxy-D-gluconate transport via proton symport, reversible, periplasmatic, no gene assigned.
- 2-Hydroxyphenylacetate [extracellular] ⇌ 2-Hydroxyphenylacetate [periplasm]. 2-Hydroxyphenylacetate diffusion extracellular to periplasm, no gene assigned.
- 2-Hydroxyphenylacetate [periplasm] + proton [periplasm] ⇌ 2-Hydroxyphenylacetate [cytoplasm] + proton [cytoplasm]. 2-Hydroxyphenylacetate transport in via proton symport reversible, periplasmatic, no gene assigned.
- (3,4-dihydroxyphenyl)acetate [extracellular] ⇌ (3,4-dihydroxyphenyl)acetate [periplasm]. (3,4-dihydroxyphenyl)acetate diffusion extracellular to periplasm, no gene assigned.
- (3,4-dihydroxyphenyl)acetate [periplasm] + proton [periplasm] ⇌ (3,4-dihydroxyphenyl)acetate [cytoplasm] + proton [cytoplasm]. (3,4-dihydroxyphenyl)acetate transport in via proton symport reversible, periplasmatic, no gene assigned.
- 3-Hydroxyphenylacetate [extracellular] ⇌ 3-Hydroxyphenylacetate [periplasm]. 3-Hydroxyphenylacetate diffusion extracellular to periplasm, no gene assigned.
- 3-Hydroxyphenylacetate [periplasm] + proton [periplasm] ⇌ 3-Hydroxyphenylacetate [cytoplasm] + proton [cytoplasm]. 3-Hydroxyphenylacetate transport in via proton symport reversible, periplasmatic, no gene assigned.
- Acetaldehyde [extracellular] ⇌ Acetaldehyde [periplasm]. acetaldehyde diffusion extracellular to periplasm, no gene assigned.
- Acetaldehyde [periplasm] ⇌ Acetaldehyde [cytoplasm]. Acetaldehyde Reversible Transport, periplasmatic, no gene assigned.
- N-acetyl-D-glucosamine [extracellular] ⇌ N-acetyl-D-glucosamine [periplasm]. N-acetyl-D-glucosamine diffusion extracellular to periplasm, no gene assigned.
- N-acetyl-D-glucosamine [periplasm] + proton [periplasm] → N-acetyl-D-glucosamine [cytoplasm] + proton [cytoplasm]. N-acetylglucosamine transport via proton symport irreversible, periplasmatic, no gene assigned.
- N-acetyl-D-glucosamine [periplasm] + Phosphoenolpyruvate [cytoplasm] → N-acetyl-D-glucosamine 6-phosphate(2-) [cytoplasm] + Pyruvate [cytoplasm]. N-Acetyl-D-glucosamine transport via PEP:Pyr PTS, periplasmatic, no gene assigned.
- (R)-Acetoin [extracellular] ⇌ (R)-Acetoin [periplasm]. (R)-Acetoin diffusion extracellular to periplasm, no gene assigned.
- (R)-Acetoin [periplasm] ⇌ (R)-Acetoin [cytoplasm]. R acetoin diffusion, periplasmatic, no gene assigned.
- Acetate [extracellular] ⇌ Acetate [periplasm]. acetate diffusion extracellular to periplasm, no gene assigned.
- Acetate [periplasm] ⇌ Acetate [cytoplasm]. acetate transporter, periplasmatic, no gene assigned.
- Adenosine [extracellular] ⇌ Adenosine [periplasm]. Adenosine diffusion extracellular to periplasm, no gene assigned.
- Adenosine [periplasm] + proton [periplasm] ⇌ Adenosine [cytoplasm] + proton [cytoplasm]. Adenosine Transport Cnt3, periplasmatic, no gene assigned.
- Adenosylcobalamin [extracellular] ⇌ Adenosylcobalamin [periplasm]. Adenosylcobalamin diffusion extracellular to periplasm, no gene assigned.
- Adenosylcobalamin [periplasm] + ATP [cytoplasm] + Water [cytoplasm] → Adenosylcobalamin [cytoplasm] + ADP [cytoplasm] + proton [cytoplasm] + hydrogenphosphate [cytoplasm]. Adenosylcobalamin transport via ABC system, periplasmatic, no gene assigned.
- 2-Oxoglutarate [extracellular] ⇌ 2-Oxoglutarate [periplasm]. 2-Oxoglutarate diffusion extracellular to periplasm, no gene assigned.
- 2-Oxoglutarate [periplasm] + proton [periplasm] ⇌ 2-Oxoglutarate [cytoplasm] + proton [cytoplasm]. 2-oxoglutarate reversible transport via symport, periplasmatic, no gene assigned.
- L-alanyl-L-aspartate [extracellular] ⇌ L-alanyl-L-aspartate [periplasm]. L-alanyl-L-aspartate diffusion extracellular to periplasm, no gene assigned.
- L-alanyl-L-aspartate [periplasm] + ATP [cytoplasm] + Water [cytoplasm] → ADP [cytoplasm] + L-alanyl-L-aspartate [cytoplasm] + proton [cytoplasm] + hydrogenphosphate [cytoplasm]. L-alanyl-L-aspartate transport via ABC system, periplasmatic, no gene assigned.
- L-alanyl-L-glutamine [extracellular] ⇌ L-alanyl-L-glutamine [periplasm]. L-alanyl-L-glutamine diffusion extracellular to periplasm, no gene assigned.
- L-alanyl-L-glutamine [periplasm] + ATP [cytoplasm] + Water [cytoplasm] → ADP [cytoplasm] + L-alanyl-L-glutamine [cytoplasm] + proton [cytoplasm] + hydrogenphosphate [cytoplasm]. L-alanyl-L-glutamine transport via ABC system, periplasmatic, no gene assigned.
- L-alanyl-L-glutamate [extracellular] ⇌ L-alanyl-L-glutamate [periplasm]. L-alanyl-L-glutamate diffusion extracellular to periplasm, no gene assigned.
- L-alanyl-L-glutamate [periplasm] + ATP [cytoplasm] + Water [cytoplasm] → ADP [cytoplasm] + L-alanyl-L-glutamate [cytoplasm] + proton [cytoplasm] + hydrogenphosphate [cytoplasm]. L-alanyl-L-glutamate transport via ABC system, periplasmatic, no gene assigned.
- L-alanylglycine [extracellular] ⇌ L-alanylglycine [periplasm]. L-alanylglycine diffusion extracellular to periplasm, no gene assigned.
- L-alanylglycine [periplasm] + ATP [cytoplasm] + Water [cytoplasm] → ADP [cytoplasm] + L-alanylglycine [cytoplasm] + proton [cytoplasm] + hydrogenphosphate [cytoplasm]. L-alanylglycine transport via ABC system, periplasmatic, no gene assigned.
- L-alanyl-L-histidine [extracellular] ⇌ L-alanyl-L-histidine [periplasm]. L-alanyl-L-histidine diffusion extracellular to periplasm, no gene assigned.
- L-alanyl-L-histidine [periplasm] + ATP [cytoplasm] + Water [cytoplasm] → ADP [cytoplasm] + L-alanyl-L-histidine [cytoplasm] + proton [cytoplasm] + hydrogenphosphate [cytoplasm]. L-alanyl-L-histidine transport via ABC system, periplasmatic, no gene assigned.
- L-alanyl-L-leucine [extracellular] ⇌ L-alanyl-L-leucine [periplasm]. L-alanyl-L-leucine diffusion extracellular to periplasm, no gene assigned.
- L-alanyl-L-leucine [periplasm] + ATP [cytoplasm] + Water [cytoplasm] → ADP [cytoplasm] + L-alanyl-L-leucine [cytoplasm] + proton [cytoplasm] + hydrogenphosphate [cytoplasm]. L-alanyl-L-leucine transport via ABC system, periplasmatic, no gene assigned.
- L-alanyl-L-threonine [extracellular] ⇌ L-alanyl-L-threonine [periplasm]. L-alanyl-L-threonine diffusion extracellular to periplasm, no gene assigned.
- L-alanyl-L-threonine [periplasm] + ATP [cytoplasm] + Water [cytoplasm] → ADP [cytoplasm] + L-alanyl-L-threonine [cytoplasm] + proton [cytoplasm] + hydrogenphosphate [cytoplasm]. L-alanyl-L-threonine transport via ABC system, periplasmatic, no gene assigned.
- D-alanine [extracellular] ⇌ D-alanine [periplasm]. D-alanine diffusion extracellular to periplasm, no gene assigned.
- D-alanine [periplasm] + proton [periplasm] ⇌ D-alanine [cytoplasm] + proton [cytoplasm]. D-Alanine Transport via Proton Symport, periplasmatic, no gene assigned.
- L-alanine [extracellular] ⇌ L-alanine [periplasm]. L-alanine diffusion extracellular to periplasm, no gene assigned.
- L-alanine [periplasm] + proton [periplasm] ⇌ L-alanine [cytoplasm] + proton [cytoplasm]. L-Alanine Reversible Transport via Proton Symport, periplasmatic, no gene assigned.
- Allantoin [extracellular] ⇌ Allantoin [periplasm]. Allantoin diffusion extracellular to periplasm, no gene assigned.
- Allantoin [periplasm] + proton [periplasm] ⇌ Allantoin [cytoplasm] + proton [cytoplasm]. Allatoin transport in via proton symport, periplasmatic, no gene assigned.
- L-arabinose [extracellular] ⇌ L-arabinose [periplasm]. L-arabinose diffusion extracellular to periplasm, no gene assigned.
- L-arabinose [periplasm] + ATP [cytoplasm] + Water [cytoplasm] → ADP [cytoplasm] + L-arabinose [cytoplasm] + proton [cytoplasm] + hydrogenphosphate [cytoplasm]. L-arabinose transport via ABC system, periplasmatic (EC 3.6.3.17), no gene assigned.
- L-arabinose [periplasm] + proton [periplasm] ⇌ L-arabinose [cytoplasm] + proton [cytoplasm]. L-arabinose transport via proton symport, periplasmatic, no gene assigned.
- Arbutin [extracellular] ⇌ Arbutin [periplasm]. Arbutin diffusion extracellular to periplasm, no gene assigned.
- Arbutin [periplasm] + Phosphoenolpyruvate [cytoplasm] → Arbutin 6-phosphate [cytoplasm] + Pyruvate [cytoplasm]. arbutin transport via PEP:Pyr PTS, periplasmatic, no gene assigned.
- L-arginine [extracellular] ⇌ L-arginine [periplasm]. L-arginine diffusion extracellular to periplasm, no gene assigned.
- L-arginine [periplasm] + ATP [cytoplasm] + Water [cytoplasm] → ADP [cytoplasm] + L-arginine [cytoplasm] + proton [cytoplasm] + hydrogenphosphate [cytoplasm]. L-arginine transport via ABC system, periplasmatic (EC 3.6.3.21), no gene assigned.
- L-arginine [periplasm] + Ornithine [cytoplasm] ⇌ L-arginine [cytoplasm] + Ornithine [periplasm]. Y+Lat2 Utilized Transport, periplasmatic, no gene assigned.
- ATP [cytoplasm] + Water [cytoplasm] + Ornithine [periplasm] → ADP [cytoplasm] + proton [cytoplasm] + Ornithine [cytoplasm] + hydrogenphosphate [cytoplasm]. ornithine transport via ABC system, periplasmatic (EC 3.6.3.21), no gene assigned.
- Ornithine [extracellular] ⇌ Ornithine [periplasm]. Ornithine diffusion extracellular to periplasm, no gene assigned.
- arsenite [extracellular] ⇌ arsenite [periplasm]. arsenite diffusion extracellular to periplasm, no gene assigned.
- arsenite [periplasm] ⇌ arsenite [cytoplasm]. arsenite transport via diffusion, periplasmatic, no gene assigned.
- arsenate [extracellular] ⇌ arsenate [periplasm]. arsenate diffusion extracellular to periplasm, no gene assigned.
- arsenate [periplasm] ⇌ arsenate [cytoplasm]. Arsenate transport via permease, periplasmatic, no gene assigned.
- L-aspartate [extracellular] ⇌ L-aspartate [periplasm]. L-aspartate diffusion extracellular to periplasm, no gene assigned.
- L-aspartate [periplasm] + ATP [cytoplasm] + Water [cytoplasm] → ADP [cytoplasm] + L-aspartate [cytoplasm] + proton [cytoplasm] + hydrogenphosphate [cytoplasm]. L-aspartate transport via ABC system, periplasmatic (EC 3.6.3.21), no gene assigned.
- L-aspartate [periplasm] + 2 proton [periplasm] → L-aspartate [cytoplasm] + 2 proton [cytoplasm]. Aspartate transport via proton symport (2 H) irreversible, periplasmatic, no gene assigned.
- L-aspartate [periplasm] + 3 proton [periplasm] → L-aspartate [cytoplasm] + 3 proton [cytoplasm]. L-asparate transport via proton symport (3 H), periplasmatic, no gene assigned.
- L-aspartate [periplasm] + proton [periplasm] → L-aspartate [cytoplasm] + proton [cytoplasm]. L-aspartate transport in via proton symport, periplasmatic, no gene assigned.
- R R 2 3 Butanediol [extracellular] ⇌ R R 2 3 Butanediol [periplasm]. R 2 3 Butanediol diffusion extracellular to periplasm, no gene assigned.
- R R 2 3 Butanediol [cytoplasm] ⇌ R R 2 3 Butanediol [periplasm]. R R butanediol transport inout via diffusion reversible, periplasmatic, no gene assigned.
- butanesulfonate [extracellular] ⇌ butanesulfonate [periplasm]. butanesulfonate diffusion extracellular to periplasm, no gene assigned.
- ATP [cytoplasm] + butanesulfonate [periplasm] + Water [cytoplasm] → ADP [cytoplasm] + butanesulfonate [cytoplasm] + proton [cytoplasm] + hydrogenphosphate [cytoplasm]. butanesulfonate transport via ABC system, periplasmatic, no gene assigned.
- calcium(2+) [extracellular] ⇌ calcium(2+) [periplasm]. calcium(2+) diffusion extracellular to periplasm (EC 3.6.3.8), no gene assigned.
- calcium(2+) [periplasm] + proton [cytoplasm] → calcium(2+) [cytoplasm] + proton [periplasm]. Calcium transport via proton antiport, irreversible, periplasmatic, no gene assigned.
- Cob(I)alamin [extracellular] ⇌ Cob(I)alamin [periplasm]. Cob(I)alamin diffusion extracellular to periplasm, no gene assigned.
- ATP [cytoplasm] + Cob(I)alamin [periplasm] + Water [cytoplasm] → ADP [cytoplasm] + Cob(I)alamin [cytoplasm] + proton [cytoplasm] + hydrogenphosphate [cytoplasm]. Cob(1)alamin transport via ABC system, periplasmatic (EC 3.6.3.33), no gene assigned.
- Cob(II)alamin [extracellular] ⇌ Cob(II)alamin [periplasm]. Cob(II)alamin diffusion extracellular to periplasm, no gene assigned.
- ATP [cytoplasm] + Cob(II)alamin [periplasm] + Water [cytoplasm] → ADP [cytoplasm] + Cob(II)alamin [cytoplasm] + proton [cytoplasm] + hydrogenphosphate [cytoplasm]. Cob(II)alamin transport via ABC system, periplasmatic, no gene assigned.
- ATP [cytoplasm] + Cadmium [cytoplasm] + Water [cytoplasm] → ADP [cytoplasm] + Cadmium [periplasm] + proton [cytoplasm] + hydrogenphosphate [cytoplasm]. cadmium transport out via ABC system, periplasmatic, no gene assigned.
- Cadmium [extracellular] ⇌ Cadmium [periplasm]. Cadmium diffusion extracellular to periplasm, no gene assigned.
- cellobiose [extracellular] ⇌ cellobiose [periplasm]. cellobiose diffusion extracellular to periplasm, no gene assigned.
- cellobiose [periplasm] + Phosphoenolpyruvate [cytoplasm] → 6-Phospho-beta-D-glucosyl-(1,4)-D-glucose [cytoplasm] + Pyruvate [cytoplasm]. cellobiose transport via PEPPyr PTS, periplasmatic, no gene assigned.
- L-cysteinylglycine [extracellular] ⇌ L-cysteinylglycine [periplasm]. L-cysteinylglycine diffusion extracellular to periplasm, no gene assigned.
- ATP [cytoplasm] + L-cysteinylglycine [periplasm] + Water [cytoplasm] → ADP [cytoplasm] + L-cysteinylglycine [cytoplasm] + proton [cytoplasm] + hydrogenphosphate [cytoplasm]. L-cysteinylglycine transport via ABC system, periplasmatic, no gene assigned.
- Choline [extracellular] ⇌ Choline [periplasm]. Choline diffusion extracellular to periplasm, no gene assigned.
- Choline [periplasm] + proton [periplasm] ⇌ Choline [cytoplasm] + proton [cytoplasm]. choline transport via proton symport, reversible, periplasmatic, no gene assigned.
- Citrate [extracellular] ⇌ Citrate [periplasm]. Citrate diffusion extracellular to periplasm, no gene assigned.
- Citrate [periplasm] + proton [periplasm] → Citrate [cytoplasm] + proton [cytoplasm]. citrate transport in via proton symport, periplasmatic, no gene assigned.
- ATP [cytoplasm] + 2 Citrate [periplasm] + Fe3+ [periplasm] + Water [cytoplasm] → ADP [cytoplasm] + 2 Citrate [cytoplasm] + Fe3+ [cytoplasm] + proton [cytoplasm] + hydrogenphosphate [cytoplasm]. iron (III) dicitrate transport via ABC system, periplasmatic, no gene assigned.
- Chloride [extracellular] ⇌ Chloride [periplasm]. Chloride diffusion extracellular to periplasm, no gene assigned.
- Chloride [periplasm] ⇌ Chloride [cytoplasm]. Major Facilitator(MFS) TCDB:2.A.1.14.6, periplasmatic, no gene assigned.
- Carbon dioxide [extracellular] ⇌ Carbon dioxide [periplasm]. carbon dioxide diffusion extracellular to periplasm, no gene assigned.
- Carbon dioxide [periplasm] ⇌ Carbon dioxide [cytoplasm]. CO2 Transporter via Diffusion, periplasmatic, no gene assigned.
- Co2+ [extracellular] ⇌ Co2+ [periplasm]. Co2+ diffusion extracellular to periplasm, no gene assigned.
- Co2+ [cytoplasm] ⇌ Co2+ [periplasm]. cobalt transport in/out via permease (no H+), periplasmatic, no gene assigned.
- cytosine [extracellular] ⇌ cytosine [periplasm]. cytosine diffusion extracellular to periplasm, no gene assigned.
- cytosine [periplasm] + proton [periplasm] → cytosine [cytoplasm] + proton [cytoplasm]. cytosine transport in via proton symport, periplasmatic, no gene assigned.
- Cu2+ [extracellular] ⇌ Cu2+ [periplasm]. Cu2+ diffusion extracellular to periplasm, no gene assigned.
- ATP [cytoplasm] + Cu2+ [periplasm] + Water [cytoplasm] → ADP [cytoplasm] + Cu2+ [cytoplasm] + proton [cytoplasm] + hydrogenphosphate [cytoplasm]. Copper transport via ABC system, periplasmatic, no gene assigned.
- ATP [cytoplasm] + Cu2+ [cytoplasm] + Water [cytoplasm] → ADP [cytoplasm] + Cu2+ [periplasm] + proton [cytoplasm] + hydrogenphosphate [cytoplasm]. Copper export via ATPase, periplasmatic, no gene assigned.
- Cyanate [extracellular] ⇌ Cyanate [periplasm]. Cyanate diffusion extracellular to periplasm, no gene assigned.
- Cyanate [periplasm] + proton [periplasm] → Cyanate [cytoplasm] + proton [cytoplasm]. Cyanate transport via proton symport, periplasmatic, no gene assigned.
- Cytidine [extracellular] ⇌ Cytidine [periplasm]. Cytidine diffusion extracellular to periplasm, no gene assigned.
- Cytidine [periplasm] + proton [periplasm] ⇌ Cytidine [cytoplasm] + proton [cytoplasm]. Cytidine Transport in via Proton Symport, Reversible, periplasmatic, no gene assigned.
- Diacetyl [cytoplasm] + proton [periplasm] → Diacetyl [periplasm] + proton [cytoplasm]. diacetyl transport out via proton antiport, periplasmatic, no gene assigned.
- Diacetyl [extracellular] ⇌ Diacetyl [periplasm]. Diacetyl diffusion extracellular to periplasm, no gene assigned.
- 2-deoxyadenosine [extracellular] ⇌ 2-deoxyadenosine [periplasm]. 2-deoxyadenosine diffusion extracellular to periplasm, no gene assigned.
- 2-deoxyadenosine [periplasm] + proton [periplasm] ⇌ 2-deoxyadenosine [cytoplasm] + proton [cytoplasm]. deoxyadenosine transport in via proton symport reversible, periplasmatic, no gene assigned.
- Deoxycytidine [extracellular] ⇌ Deoxycytidine [periplasm]. Deoxycytidine diffusion extracellular to periplasm, no gene assigned.
- Deoxycytidine [periplasm] + proton [periplasm] ⇌ Deoxycytidine [cytoplasm] + proton [cytoplasm]. deoxycytidine transport in via proton symport reversible, periplasmatic, no gene assigned.
- Deoxyguanosine [extracellular] ⇌ Deoxyguanosine [periplasm]. Deoxyguanosine diffusion extracellular to periplasm, no gene assigned.
- Deoxyguanosine [periplasm] + proton [periplasm] → Deoxyguanosine [cytoplasm] + proton [cytoplasm]. deoxyguanosine transport in via proton symport, periplasmatic, no gene assigned.
- 2,3-dihydroxicinnamic acid [extracellular] ⇌ 2,3-dihydroxicinnamic acid [periplasm]. 2,3-dihydroxicinnamic acid diffusion extracellular to periplasm, no gene assigned.
- 2,3-dihydroxicinnamic acid [periplasm] + proton [periplasm] ⇌ 2,3-dihydroxicinnamic acid [cytoplasm] + proton [cytoplasm]. 2,3-dihydroxicinnamic acid transport in via proton symport reversible, periplasmatic, no gene assigned.
- 3-(2,3-Dihydroxyphenyl)propanoate [extracellular] ⇌ 3-(2,3-Dihydroxyphenyl)propanoate [periplasm]. 3-(2,3-Dihydroxyphenyl)propanoate diffusion extracellular to periplasm, no gene assigned.
- 3-(2,3-Dihydroxyphenyl)propanoate [periplasm] + proton [periplasm] ⇌ 3-(2,3-Dihydroxyphenyl)propanoate [cytoplasm] + proton [cytoplasm]. 3-(2,3-Dihydroxyphenyl)propanoate transport in via proton symport reversible, periplasmatic, no gene assigned.
- Deoxyinosine [extracellular] ⇌ Deoxyinosine [periplasm]. Deoxyinosine diffusion extracellular to periplasm, no gene assigned.
- Deoxyinosine [periplasm] + proton [periplasm] → Deoxyinosine [cytoplasm] + proton [cytoplasm]. deoxyinosine transport in via proton symport, periplasmatic, no gene assigned.
- 2-deoxy-D-ribose [extracellular] ⇌ 2-deoxy-D-ribose [periplasm]. 2-deoxy-D-ribose diffusion extracellular to periplasm, no gene assigned.
- ATP [cytoplasm] + 2-deoxy-D-ribose [periplasm] + Water [cytoplasm] → ADP [cytoplasm] + 2-deoxy-D-ribose [cytoplasm] + proton [cytoplasm] + hydrogenphosphate [cytoplasm]. Deoxyribose transport via ABC system, periplasmatic, no gene assigned.
- Deoxyuridine [extracellular] ⇌ Deoxyuridine [periplasm]. Deoxyuridine diffusion extracellular to periplasm, no gene assigned.
- Deoxyuridine [periplasm] + proton [periplasm] → Deoxyuridine [cytoplasm] + proton [cytoplasm]. deoxyuridine transport in via proton symport, periplasmatic, no gene assigned.
- Ethanolamine [extracellular] ⇌ Ethanolamine [periplasm]. etha[c] diffusion extracellular to periplasm, no gene assigned.
- Ethanolamine [periplasm] + proton [periplasm] → Ethanolamine [cytoplasm] + proton [cytoplasm]. Ethanolamine transport in via proton symport, periplasmatic, no gene assigned.
- ethanesulfonate [extracellular] ⇌ ethanesulfonate [periplasm]. ethanesulfonate diffusion extracellular to periplasm, no gene assigned.
- ATP [cytoplasm] + ethanesulfonate [periplasm] + Water [cytoplasm] → ADP [cytoplasm] + ethanesulfonate [cytoplasm] + proton [cytoplasm] + hydrogenphosphate [cytoplasm]. ethanesulfonate transport via ABC system, periplasmatic, no gene assigned.
- Ethanol [extracellular] ⇌ Ethanol [periplasm]. ethanol diffusion extracellular to periplasm, no gene assigned.
- Ethanol [periplasm] + proton [periplasm] ⇌ Ethanol [cytoplasm] + proton [cytoplasm]. ethanol reversible transport via proton symport, periplasmatic, no gene assigned.
- Fe2+ [extracellular] ⇌ Fe2+ [periplasm]. Fe2+ diffusion extracellular to periplasm, no gene assigned.
- ATP [cytoplasm] + Fe2+ [periplasm] + Water [cytoplasm] → ADP [cytoplasm] + Fe2+ [cytoplasm] + proton [cytoplasm] + hydrogenphosphate [cytoplasm]. iron (II) transport via ABC system, periplasmatic, no gene assigned.
- Fe3+ [extracellular] ⇌ Fe3+ [periplasm]. Fe3+ diffusion extracellular to periplasm, no gene assigned.
- ATP [cytoplasm] + Fe3+ [periplasm] + Water [cytoplasm] → ADP [cytoplasm] + Fe3+ [cytoplasm] + proton [cytoplasm] + hydrogenphosphate [cytoplasm]. iron (III) transport via ABC system, periplasmatic (EC 3.6.3.30), no gene assigned.
- Fe3+ [periplasm] → Fe3+ [cytoplasm]. iron III transport, periplasmatic, no gene assigned.
- Ferrichrome [extracellular] ⇌ Ferrichrome [periplasm]. Ferrichrome diffusion extracellular to periplasm, no gene assigned.
- ATP [cytoplasm] + Ferrichrome [periplasm] + Water [cytoplasm] → ADP [cytoplasm] + Ferrichrome [cytoplasm] + proton [cytoplasm] + hydrogenphosphate [cytoplasm]. Ferrichrome transport via ABC module, periplasmatic (EC 3.6.3.34), no gene assigned.
- Formate [extracellular] ⇌ Formate [periplasm]. Formate diffusion extracellular to periplasm, no gene assigned.
- Formate [periplasm] + proton [periplasm] ⇌ Formate [cytoplasm] + proton [cytoplasm]. formate transport in via proton symport, periplasmatic, no gene assigned.
- D-Fructose [extracellular] ⇌ D-Fructose [periplasm]. D-Fructose diffusion extracellular to periplasm, no gene assigned.
- D-Fructose [periplasm] + Phosphoenolpyruvate [cytoplasm] → D-Fructose 1-phosphate [cytoplasm] + Pyruvate [cytoplasm]. D-fructose transport via PEP:Pyr PTS, periplasmatic, no gene assigned.
- L-Fucose 1-phosphate [extracellular] ⇌ L-Fucose 1-phosphate [periplasm]. L-Fucose 1-phosphate diffusion extracellular to periplasm, no gene assigned.
- L-Fucose 1-phosphate [periplasm] + 2 hydrogenphosphate [cytoplasm] ⇌ L-Fucose 1-phosphate [cytoplasm] + 2 hydrogenphosphate [periplasm]. Fucose 1-phosphate transport via phosphate antiport, periplasmatic, no gene assigned.
- L-fucose [extracellular] ⇌ L-fucose [periplasm]. L-fucose diffusion extracellular to periplasm, no gene assigned.
- 2 L-fucose [periplasm] + proton [periplasm] ⇌ 2 L-fucose [cytoplasm] + proton [cytoplasm]. L-fucose transport via proton symport (2 per proton), periplasmatic, no gene assigned.
- Fumarate [extracellular] ⇌ Fumarate [periplasm]. Fumarate diffusion extracellular to periplasm, no gene assigned.
- Fumarate [periplasm] + 2 proton [periplasm] → Fumarate [cytoplasm] + 2 proton [cytoplasm]. Fumarate transport via proton symport (2 H), periplasmatic, no gene assigned.
- Fumarate [periplasm] + proton [periplasm] ⇌ Fumarate [cytoplasm] + proton [cytoplasm]. fumarate reversible transport via symport, periplasmatic, no gene assigned.
- D-Glucose 6-phosphate [extracellular] ⇌ D-Glucose 6-phosphate [periplasm]. D-Glucose 6-phosphate diffusion extracellular to periplasm, no gene assigned.
- D-Glucose 6-phosphate [periplasm] + 2 hydrogenphosphate [cytoplasm] → D-Glucose 6-phosphate [cytoplasm] + 2 hydrogenphosphate [periplasm]. Glucose-6-phosphate transport via phosphate antiport, periplasmatic, no gene assigned.
- D-Galactonate [extracellular] ⇌ D-Galactonate [periplasm]. D-Galactonate diffusion extracellular to periplasm, no gene assigned.
- D-Galactonate [periplasm] + proton [periplasm] ⇌ D-Galactonate [cytoplasm] + proton [cytoplasm]. D-galactonate transport via proton symport, reversible, periplasmatic, no gene assigned.
- D-Galactarate [extracellular] ⇌ D-Galactarate [periplasm]. D-Galactarate diffusion extracellular to periplasm, no gene assigned.
- D-Galactarate [periplasm] + proton [periplasm] ⇌ D-Galactarate [cytoplasm] + proton [cytoplasm]. galactarate transport in via proton symport, periplasmatic, no gene assigned.
- galactitol [extracellular] ⇌ galactitol [periplasm]. galactitol diffusion extracellular to periplasm, no gene assigned.
- galactitol [periplasm] + Phosphoenolpyruvate [cytoplasm] → Galactitol 1-phosphate [cytoplasm] + Pyruvate [cytoplasm]. Galactitol transport via PEP:Pyr PTS, periplasmatic, no gene assigned.
- D-Galacturonate [cytoplasm] + proton [cytoplasm] ⇌ D-Galacturonate [periplasm] + proton [periplasm]. galacturonate transport in via proton symport, periplasmatic, no gene assigned.
- D-Galacturonate [extracellular] ⇌ D-Galacturonate [periplasm]. D-Galacturonate diffusion extracellular to periplasm, no gene assigned.
- D-Galactose [extracellular] ⇌ D-Galactose [periplasm]. D-Galactose diffusion extracellular to periplasm, no gene assigned.
- ATP [cytoplasm] + D-Galactose [periplasm] + Water [cytoplasm] → ADP [cytoplasm] + D-Galactose [cytoplasm] + proton [cytoplasm] + hydrogenphosphate [cytoplasm]. D-galactose transport via ABC system, periplasmatic (EC 3.6.3.17), no gene assigned.
- D-Galactose [periplasm] + 2 proton [periplasm] ⇌ D-Galactose [cytoplasm] + 2 proton [cytoplasm]. D-Galactose Transport via Proton Symport, periplasmatic, no gene assigned.
- D-Glucosamine [extracellular] ⇌ D-Glucosamine [periplasm]. D-Glucosamine diffusion extracellular to periplasm, no gene assigned.
- D-Glucosamine [periplasm] + Phosphoenolpyruvate [cytoplasm] → D-Glucosamine 6-phosphate [cytoplasm] + Pyruvate [cytoplasm]. D-glucosamine transport via PEP:Pyr PTS, periplasmatic, no gene assigned.
- D-Glucosamine [periplasm] + proton [periplasm] ⇌ D-Glucosamine [cytoplasm] + proton [cytoplasm]. glucosamine transport (proton symport), periplasmatic, no gene assigned.
- glycolaldehyde [extracellular] ⇌ glycolaldehyde [periplasm]. glycolaldehyde diffusion extracellular to periplasm, no gene assigned.
- glycolaldehyde [periplasm] ⇌ glycolaldehyde [cytoplasm]. Glycoaldehydye reversible transport, periplasmatic, no gene assigned.
- D-gluconate [extracellular] ⇌ D-gluconate [periplasm]. D-gluconate diffusion extracellular to periplasm, no gene assigned.
- D-gluconate [periplasm] + proton [periplasm] ⇌ D-gluconate [cytoplasm] + proton [cytoplasm]. D-gluconate transport via proton symport, reversible, periplasmatic, no gene assigned.
- D-glucarate(2-) [extracellular] ⇌ D-glucarate(2-) [periplasm]. D-glucarate(2-) diffusion extracellular to periplasm, no gene assigned.
- D-glucarate(2-) [periplasm] + proton [periplasm] ⇌ D-glucarate(2-) [cytoplasm] + proton [cytoplasm]. glucarate transport in via proton symport, periplasmatic, no gene assigned.
- D-glucuronate [extracellular] ⇌ D-glucuronate [periplasm]. D-glucuronate diffusion extracellular to periplasm, no gene assigned.
- D-glucuronate [periplasm] + proton [periplasm] ⇌ D-glucuronate [cytoplasm] + proton [cytoplasm]. glucuronate transport in via proton symport, periplasmatic, no gene assigned.
- D-glucose [extracellular] ⇌ D-glucose [periplasm]. D-glucose diffusion extracellular to periplasm, no gene assigned.
- ATP [cytoplasm] + D-glucose [periplasm] + Water [cytoplasm] → ADP [cytoplasm] + D-glucose [cytoplasm] + proton [cytoplasm] + hydrogenphosphate [cytoplasm]. D-glucose transport via ABC system, periplasmatic (EC 3.6.3.17), no gene assigned.
- D-glucose [periplasm] + Phosphoenolpyruvate [cytoplasm] → D-Glucose 6-phosphate [cytoplasm] + Pyruvate [cytoplasm]. D-glucose transport via PEP:Pyr PTS, periplasmatic, no gene assigned.
- D-glucose [periplasm] + proton [periplasm] → D-glucose [cytoplasm] + proton [cytoplasm]. D-glucose transport in via proton symport, periplasmatic, no gene assigned.
- L-glutamine [extracellular] ⇌ L-glutamine [periplasm]. L-glutamine diffusion extracellular to periplasm, no gene assigned.
- ATP [cytoplasm] + L-glutamine [periplasm] + Water [cytoplasm] → ADP [cytoplasm] + L-glutamine [cytoplasm] + proton [cytoplasm] + hydrogenphosphate [cytoplasm]. L-glutamine transport via ABC system, periplasmatic (EC 3.6.3.21), no gene assigned.
- L-glutamate [extracellular] ⇌ L-glutamate [periplasm]. L-glutamate diffusion extracellular to periplasm, no gene assigned.
- ATP [cytoplasm] + L-glutamate [periplasm] + Water [cytoplasm] → ADP [cytoplasm] + L-glutamate [cytoplasm] + proton [cytoplasm] + hydrogenphosphate [cytoplasm]. L-glutamate transport via ABC system, periplasmatic (EC 3.6.3.21), no gene assigned.
- L-glutamate [periplasm] + proton [periplasm] ⇌ L-glutamate [cytoplasm] + proton [cytoplasm]. L-glutamate transport via proton symport, reversible, periplasmatic, no gene assigned.
- L-glutamate [periplasm] + Sodium [periplasm] → L-glutamate [cytoplasm] + Sodium [cytoplasm]. Major Facilitator (Mfs) Tcdb:2.A.18.6.3, periplasmatic, no gene assigned.
- Glycyl-L-asparagine [extracellular] ⇌ Glycyl-L-asparagine [periplasm]. Glycyl-L-asparagine diffusion extracellular to periplasm, no gene assigned.
- ATP [cytoplasm] + Glycyl-L-asparagine [periplasm] + Water [cytoplasm] → ADP [cytoplasm] + Glycyl-L-asparagine [cytoplasm] + proton [cytoplasm] + hydrogenphosphate [cytoplasm]. Glycyl-L-asparagine transport via ABC system, periplasmatic, no gene assigned.
- Glycyl-L-aspartate [extracellular] ⇌ Glycyl-L-aspartate [periplasm]. Glycyl-L-aspartate diffusion extracellular to periplasm, no gene assigned.
- ATP [cytoplasm] + Glycyl-L-aspartate [periplasm] + Water [cytoplasm] → ADP [cytoplasm] + Glycyl-L-aspartate [cytoplasm] + proton [cytoplasm] + hydrogenphosphate [cytoplasm]. Glycyl-L-aspartate transport via ABC system, periplasmatic, no gene assigned.
- glycine betaine [extracellular] ⇌ glycine betaine [periplasm]. glycine betaine diffusion extracellular to periplasm, no gene assigned.
- ATP [cytoplasm] + glycine betaine [periplasm] + Water [cytoplasm] → ADP [cytoplasm] + glycine betaine [cytoplasm] + proton [cytoplasm] + hydrogenphosphate [cytoplasm]. Glycine betaine transport via ABC system, periplasmatic, no gene assigned.
- Glycerol 3-phosphate [extracellular] ⇌ Glycerol 3-phosphate [periplasm]. Glycerol 3-phosphate diffusion extracellular to periplasm, no gene assigned.
- ATP [cytoplasm] + Glycerol 3-phosphate [periplasm] + Water [cytoplasm] → ADP [cytoplasm] + Glycerol 3-phosphate [cytoplasm] + proton [cytoplasm] + hydrogenphosphate [cytoplasm]. sn-Glycerol 3-phosphate transport via ABC system, periplasmatic (EC 3.6.3.20), no gene assigned.
- Glycerol 3-phosphate [periplasm] + proton [periplasm] → Glycerol 3-phosphate [cytoplasm] + proton [cytoplasm]. glycerol-3-phosphate transport in via proton symport irreversible, periplasmatic, no gene assigned.
- Gly-Cys [extracellular] ⇌ Gly-Cys [periplasm]. Gly-Cys diffusion extracellular to periplasm, no gene assigned.
- ATP [cytoplasm] + Gly-Cys [periplasm] + Water [cytoplasm] → ADP [cytoplasm] + Gly-Cys [cytoplasm] + proton [cytoplasm] + hydrogenphosphate [cytoplasm]. Gly-Cys ABC transporter, periplasmatic, no gene assigned.
- Glycerol [extracellular] ⇌ Glycerol [periplasm]. Glycerol diffusion extracellular to periplasm, no gene assigned.
- Glycerol [cytoplasm] ⇌ Glycerol [periplasm]. Glycerol Transport via Channel, periplasmatic, no gene assigned.
- Glycyl-L-glutamine [extracellular] ⇌ Glycyl-L-glutamine [periplasm]. Glycyl-L-glutamine diffusion extracellular to periplasm, no gene assigned.
- ATP [cytoplasm] + Glycyl-L-glutamine [periplasm] + Water [cytoplasm] → ADP [cytoplasm] + Glycyl-L-glutamine [cytoplasm] + proton [cytoplasm] + hydrogenphosphate [cytoplasm]. Glycyl-L-glutamine transport via ABC system, periplasmatic, no gene assigned.
- Glycyl-L-glutamate [extracellular] ⇌ Glycyl-L-glutamate [periplasm]. Glycyl-L-glutamate diffusion extracellular to periplasm, no gene assigned.
- ATP [cytoplasm] + Glycyl-L-glutamate [periplasm] + Water [cytoplasm] → ADP [cytoplasm] + Glycyl-L-glutamate [cytoplasm] + proton [cytoplasm] + hydrogenphosphate [cytoplasm]. Glycyl-L-glutamate transport via ABC system, periplasmatic, no gene assigned.
- Glycylleucine [extracellular] ⇌ Glycylleucine [periplasm]. Glycylleucine diffusion extracellular to periplasm, no gene assigned.
- Glycylleucine [periplasm] + proton [periplasm] → Glycylleucine [cytoplasm] + proton [cytoplasm]. Transport of Glycylleucine by the Apical Pept1 Amino Acid Transporters, periplasmatic, no gene assigned.

Subsystem: Transport, periplasmatic